Cellular respiration > oxidative phosphorylation > NADH dehydrogenase complex > non-core modules > alpha subcomplex > component NDUFA8
Setaria italica, MapMan bin assignment (PLAZA 5.0)

Identifier: 2.4.1.4.1.7
Parent bin: Cellular respiration > oxidative phosphorylation > NADH dehydrogenase complex > non-core modules > alpha subcomplex

Genes assigned to this bin (1):
- Seita.9G439000
